# RNA processing > organelle machinery > RNA modification > C-to-U RNA editing > PPR-type RNA editing factor activities > RNA editing factor (CLB19)

Organism: Calamus simplicifolius
Source: MapMan bin assignment (PLAZA 5.0)

Genes assigned to this bin (1):
- CALSI_Maker00019923

Identifier: 16.11.3.3.4.41
Parent bin: RNA processing > organelle machinery > RNA modification > C-to-U RNA editing > PPR-type RNA editing factor activities
